A KEGG organism pathway
Organism: Edaphobacter paludis (Prokaryotes > Bacteria > Acidobacteriota > Edaphobacter)
Genes are placed on KEGG's reference pathway by orthology. The organism may not use every step.
Only part of this genome's gene assignments is listed here.

[Reaction sequence 1]
1. Pyruvate + Thiamin diphosphate => 2-(alpha-Hydroxyethyl)thiamine diphosphate. Pyruvate + Thiamin diphosphate <=> 2-(alpha-Hydroxyethyl)thiamine diphosphate + CO2 (R00014, EC 1.2.4.1). Catalysed by pyruvate dehydrogenase E1 component: aceE (P4G45_10145).
2. 2-(alpha-Hydroxyethyl)thiamine diphosphate + Enzyme N6-(lipoyl)lysine <=> [Dihydrolipoyllysine-residue acetyltransferase] S-acetyldihydrolipoyllysine + Thiamin diphosphate (R03270, EC 1.2.4.1). Catalysed by pyruvate dehydrogenase E1 component: aceE.
3. [Dihydrolipoyllysine-residue acetyltransferase] S-acetyldihydrolipoyllysine => Acetyl-CoA + Enzyme N6-(dihydrolipoyl)lysine. Acetyl-CoA + Enzyme N6-(dihydrolipoyl)lysine <=> CoA + [Dihydrolipoyllysine-residue acetyltransferase] S-acetyldihydrolipoyllysine (R02569, EC 2.3.1.12). Catalysed by pyruvate dehydrogenase E2 component (dihydrolipoyllysine-residue acetyltransferase): sucB (P4G45_00325).
* Alternative to steps 1-3: Pyruvate => Acetyl-CoA. Pyruvate + CoA + NAD+ <=> Acetyl-CoA + CO2 + NADH + H+ (R00209, EC 1.2.1.104). Catalysed by pyruvate dehydrogenase E1 component: aceE; dihydrolipoyl dehydrogenase: lpdA (P4G45_00340); pyruvate dehydrogenase E2 component (dihydrolipoyllysine-residue acetyltransferase): sucB.
4. Enzyme N6-(dihydrolipoyl)lysine <=> Enzyme N6-(lipoyl)lysine. Enzyme N6-(dihydrolipoyl)lysine + NAD+ <=> Enzyme N6-(lipoyl)lysine + NADH + H+ (R07618, EC 1.8.1.4). Catalysed by dihydrolipoyl dehydrogenase: lpdA.

[Reaction sequence 2]
1. Octanoyl-[acp] => [Lipoyl-carrier protein E2]-N6-octanoyl-L-lysine. Octanoyl-[acp] + Lipoyl-carrier protein E2 <=> [Lipoyl-carrier protein E2]-N6-octanoyl-L-lysine + Acyl-carrier protein (R12427, EC 2.3.1.181). Catalysed by lipoyl(octanoyl) transferase: lipB (P4G45_00335).
2. [Lipoyl-carrier protein E2]-N6-octanoyl-L-lysine => Enzyme N6-(dihydrolipoyl)lysine. [Lipoyl-carrier protein E2]-N6-octanoyl-L-lysine + [Fe-S] cluster scaffold protein carrying a [4Fe-4S]2+ cluster + 2 S-Adenosyl-L-methionine + 2 Reduced [2Fe-2S] ferredoxin + 8 H+ <=> Enzyme N6-(dihydrolipoyl)lysine + [Fe-S] cluster scaffold protein + 2 Hydrogen sulfide + 4 Fe2+ + 2 L-Methionine + 2 5'-Deoxyadenosine + 2 Oxidized [2Fe-2S] ferredoxin (R12423, EC 2.8.1.8). Catalysed by lipoyl synthase: lipA (P4G45_01720).
3. From the substrate of step 1: Octanoyl-[acp] => [Glycine cleavage system H]-N6-octanoyl-L-lysine. Octanoyl-[acp] + Glycine cleavage system H <=> [Glycine cleavage system H]-N6-octanoyl-L-lysine + Acyl-carrier protein (R12428, EC 2.3.1.181). Catalysed by lipoyl(octanoyl) transferase: lipB.
4. [Glycine cleavage system H]-N6-octanoyl-L-lysine => Dihydrolipoylprotein. [Glycine cleavage system H]-N6-octanoyl-L-lysine + [Fe-S] cluster scaffold protein carrying a [4Fe-4S]2+ cluster + 2 S-Adenosyl-L-methionine + 2 Reduced [2Fe-2S] ferredoxin + 8 H+ <=> Dihydrolipoylprotein + [Fe-S] cluster scaffold protein + 2 Hydrogen sulfide + 4 Fe2+ + 2 L-Methionine + 2 5'-Deoxyadenosine + 2 Oxidized [2Fe-2S] ferredoxin (R12424, EC 2.8.1.8). Catalysed by lipoyl synthase: lipA.

[Reaction sequence 3]
1. Glycine + Lipoylprotein <=> [Protein]-S8-aminomethyldihydrolipoyllysine + CO2 (R03425, EC 1.4.4.2). Catalysed by glycine cleavage system P protein (glycine dehydrogenase) subunit 1: gcvPA (P4G45_13740).
2. [Protein]-S8-aminomethyldihydrolipoyllysine + Tetrahydrofolate <=> Dihydrolipoylprotein + 5,10-Methylenetetrahydrofolate + Ammonia (R04125, EC 2.1.2.10). Catalysed by glycine cleavage system T protein (aminomethyltransferase): gcvT (P4G45_13725).
3. Dihydrolipoylprotein <=> Lipoylprotein. Dihydrolipoylprotein + NAD+ <=> Lipoylprotein + NADH + H+ (R03815, EC 1.8.1.4). Catalysed by dihydrolipoyl dehydrogenase: lpdA.
4. From the substrate of step 2: Glycine + Tetrahydrofolate => Ammonia + 5,10-Methylenetetrahydrofolate. Glycine + Tetrahydrofolate + NAD+ <=> 5,10-Methylenetetrahydrofolate + Ammonia + CO2 + NADH + H+ (R01221, EC 1.4.1.27). Catalysed by glycine cleavage system P protein (glycine dehydrogenase) subunit 1: gcvPA; dihydrolipoyl dehydrogenase: lpdA; glycine cleavage system T protein (aminomethyltransferase): gcvT; glycine cleavage system H protein: gcvH (P4G45_13735).

This pathway is Lipoic acid metabolism - Edaphobacter paludis.
KEGG pathway epl00785
Class: Metabolism > Metabolism of cofactors and vitamins

[Modules complete in this genome]
* Pyruvate oxidation, pyruvate => acetyl-CoA (M00307)
* Lipoic acid biosynthesis, plants and bacteria, octanoyl-ACP => dihydrolipoyl-E2/H (M00881)
